Riboflavin biosynthesis in Marinobacter adhaerens HP15

Class: Cofactor biosynthesis. Proteins placed by automatic annotation (unreviewed entries).

Sub-pathway: 2-hydroxy-3-oxobutyl phosphate from D-ribulose 5-phosphate
Step 1 of 1: 3,4-dihydroxy-2-butanone-4-phosphate synthase (EC 4.1.99.12). Genes: ribB (HP15_493, E4PND9)
  D-ribulose 5-phosphate = (2S)-2-hydroxy-3-oxobutyl phosphate + formate + H(+) [RHEA:18457]

Sub-pathway: 5-amino-6-(D-ribitylamino)uracil from GTP
Step 1 of 4: GTP cyclohydrolase II (EC 3.5.4.25). Genes: ribA (HP15_579, E4PP31)
  GTP + 4 H2O = 2,5-diamino-6-hydroxy-4-(5-phosphoribosylamino)-pyrimidine + formate + 2 phosphate + 3 H(+) [RHEA:23704]
Step 2 of 4: diaminohydroxyphosphoribosylaminopyrimidine deaminase (EC 3.5.4.26); 5-amino-6-(5-phosphoribosylamino)uracil reductase (EC 1.1.1.193). Genes: HP15_492 (E4PND8)
  2,5-diamino-6-hydroxy-4-(5-phosphoribosylamino)-pyrimidine + H2O + H(+) = 5-amino-6-(5-phospho-D-ribosylamino)uracil + NH4(+) [RHEA:21868]
  5-amino-6-(5-phospho-D-ribitylamino)uracil + NADP(+) = 5-amino-6-(5-phospho-D-ribosylamino)uracil + NADPH + H(+) [RHEA:17845]

Sub-pathway: riboflavin from 2-hydroxy-3-oxobutyl phosphate and 5-amino-6-(D-ribitylamino)uracil
Step 1 of 2: 6,7-dimethyl-8-ribityllumazine synthase (EC 2.5.1.78). Genes: ribH (HP15_494, E4PNE0)
  (2S)-2-hydroxy-3-oxobutyl phosphate + 5-amino-6-(D-ribitylamino)uracil = 6,7-dimethyl-8-(1-D-ribityl)lumazine + phosphate + 2 H2O + H(+) [RHEA:26152]
